# RNA biosynthesis > RNA polymerase II-dependent transcription > transcription co-activation > MEDIATOR complex > tail module > component MED23

Organism: Oryza sativa Kitaake
Source: MapMan bin assignment (PLAZA 5.0)

Genes assigned to this bin (1):
- OsKitaake02g322500

Identifier: 15.3.4.4.3.7
Parent bin: RNA biosynthesis > RNA polymerase II-dependent transcription > transcription co-activation > MEDIATOR complex > tail module
